# Vancomycin resistance - Acinetobacter lwoffii
KEGG pathway alw01502
Organism: Acinetobacter lwoffii (Prokaryotes > Bacteria > other Gammaproteobacteria > Acinetobacter)
Genes are placed on KEGG's reference pathway by orthology. The organism may not use every step.
Class: Human Diseases > Drug resistance: antimicrobial

Vancomycin (VCM) is a glycopeptide antibiotic agent that inhibits the synthesis of peptidolgycan in the production of bacterial cell walls. It is active in most Gram-positive bacteria and acts by binding to the D-Ala-D-Ala C-terminus of pentapeptide, thus blocking the addition of subunits to the peptidoglycan backbone. The resistance to VCM was first described among enterococci in the late 1980s in Europe. Subsequently, vancomycin-resistant enteococci (VRE) have been observed in many countries. The genes encoding resistance are carried on plasmids that can tranfer themselves from cell to cell and on tranponsons that can jump from plamids to the chromosome. Up to now, at least six resistance operon types are characterized, namely VanA, VanB, VanC, VanD, VanE and VanG. The VanA and VanB operons are detected on plasmids or in the chromosome, whereas the rest are found in the chromosome. In addition, Streptomyces, which is non-pathogenic, non-glycopeptide-producing actinomycete, also shows high-level resistance to VCM. In Streptomyces, novel genes (vanK and vanJ) are characterized with no counterparts found in the resistance clusters of pathogenic bacteria. The expression of vancomycin resistance pathway is induced by the VanS-VanR two component system, and D-Ala-D-Lac or D-Ala-D-Ser dipsipeptides are formed in place of D-Ala-D-Ala dipeptide. Thus, VCM cannot bind to pentadepsipeptide[D-Lac] or pentadepsipeptide[D-Ser]. The D-Ala-D-Lac variation shows high levels of resistance to VCM, especially in VanA type, wheras the D-Ala-D-Ser variation shows low levels of resistance. The modified pepidoglycan can interact with cross-linking enzymes (PBPs), thus cell wall is successfully formed.

Genes:
  FOB21_10605: D-alanine--D-alanine ligase [K01921; EC 6.3.2.4]
  alr (FOB21_13290): alanine racemase [K01775; EC 5.1.1.1]
  alr (FOB21_02830): alanine racemase [K01775; EC 5.1.1.1]
  murF (FOB21_08105): UDP-N-acetylmuramoyl-tripeptide--D-alanyl-D-alanine ligase [K01929; EC 6.3.2.10]
  FOB21_08100: phospho-N-acetylmuramoyl-pentapeptide-transferase [K01000; EC 2.7.8.13]
  murG (FOB21_10595): undecaprenyldiphospho-muramoylpentapeptide beta-N-acetylglucosaminyltransferase [K02563; EC 2.4.1.227]
